Organism: Saccharum spontaneum
Source: MapMan bin assignment (PLAZA 5.0)

Genes assigned to this bin (5):
Sspon.01G0001360-1A, Sspon.01G0001360-2C, Sspon.03G0025700-1B, Sspon.03G0025700-2C, Sspon.03G0038390-1C

MapMan bin: Cell cycle organisation > mitosis and meiosis > metaphase to anaphase transition > Anaphase-Promoting Complex/Cyclosome (APC/C)-dependent ubiquitination > activator protein (FZR)
Identifier: 13.3.3.1.3
Parent bin: Cell cycle organisation > mitosis and meiosis > metaphase to anaphase transition > Anaphase-Promoting Complex/Cyclosome (APC/C)-dependent ubiquitination
